Platybasia
Mus musculus, Rat Genome Database disease ontology annotations

A developmental deformity of the occipital bone and upper end of the cervical spine, in which the latter appears to have pushed the floor of the occipital bone upward. (Dorland, 27th ed)

Identifier: DOID:9001121
Synonyms: Basilar Impression; Basilar Impressions; Platybasias
Parent terms: is a spinal disease; is a bone development disease; is a Craniofacial Abnormalities
Evidence codes: ISO sequence orthology

Genes annotated directly (2):
- Col1a2 (collagen, type I, alpha 2): ISO from ClinVar PMID:25741868
- Papss1 (3'-phosphoadenosine 5'-phosphosulfate synthase 1): ISO from ClinVar
